Methionine biosynthesis in Gracilinema caldarium DSM 7334

Genome GCF_000219725.1 (Spirochaetota); 7 of 10 orthologous groups present.

- ThrA, Homoserine dehydrogenase (COG0460; EC 1.1.1.3): SPICA_RS06715 (WP_013968777.1, 817 aa)
  (1) L-homoserine + NAD(+) = L-aspartate 4-semialdehyde + NADH + H(+). (2) L-homoserine + NADP(+) = L-aspartate 4-semialdehyde + NADPH + H(+)
- MetA, Homoserine O-succinyltransferase (COG1897; EC 2.3.1.46): SPICA_RS07505 (WP_013968929.1, 304 aa)
  L-homoserine + succinyl-CoA = O-succinyl-L-homoserine + CoA
- MET17, O-acetylhomoserine sulfhydrylase (COG2873; EC 2.5.1.49): SPICA_RS09880 (WP_013969363.1, 432 aa)
  O-acetyl-L-homoserine + methanethiol = L-methionine + acetate + H(+)
- MetE, Methionine synthase II (cobalamin-independent) (COG0620; EC 2.1.1.14): SPICA_RS05130 (WP_013968473.1, 755 aa)
  5-methyltetrahydropteroyltri-L-glutamate + L-homocysteine = tetrahydropteroyltri-L-glutamate + L-methionine
- MetH1, Methionine synthase I (cobalamin-dependent), methyltransferase domain (COG0646; EC 2.1.1.13): SPICA_RS14335 (WP_013970204.1, 1270 aa)
  (6S)-5-methyl-5,6,7,8-tetrahydrofolate + L-homocysteine = (6S)-5,6,7,8-tetrahydrofolate + L-methionine
- MetH2, Methionine synthase I, cobalamin-binding domain (COG1410; EC 2.1.1.13): SPICA_RS14335 (WP_013970204.1, 1270 aa)
  (6S)-5-methyl-5,6,7,8-tetrahydrofolate + L-homocysteine = (6S)-5,6,7,8-tetrahydrofolate + L-methionine
- MetK, S-adenosylmethionine synthetase (COG0192; EC 2.5.1.6): SPICA_RS14465 (WP_013970229.1, 390 aa)
  L-methionine + ATP + H2O = S-adenosyl-L-methionine + phosphate + diphosphate
Not found in this genome: MetC (COG0626), MET2 (COG2021), MetK2 (COG1812)
